protein > synthesis > ribosomal protein > eukaryotic > 40S subunit > S26
Eucalyptus grandis, MapMan bin assignment (MapMan 3, Phytozome 201)

Identifier: 29.2.1.2.1.26
Parent bin: protein > synthesis > ribosomal protein > eukaryotic > 40S subunit

Genes assigned to this bin (1):
- LOC104420994 (40S ribosomal protein S26-3)
